FAD biosynthesis in Pseudohongiella spirulinae

Class: Cofactor biosynthesis. Proteins placed by automatic annotation (unreviewed entries).

Sub-pathway: FAD from FMN
Step 1 of 1: FAD synthase (EC 2.7.7.2); riboflavin kinase (EC 2.7.1.26). Genes: PS2015_1054 (A0A0S2KBL9)
  FMN + ATP + H(+) = FAD + diphosphate [RHEA:17237]
  riboflavin + ATP = FMN + ADP + H(+) [RHEA:14357]
